Organism: Chimaeribacter arupi. Proteins placed by automatic annotation (unreviewed entries).

Sub-pathway: CMP-3-deoxy-D-manno-octulosonate from 3-deoxy-D-manno-octulosonate and CTP
Step 1 of 1: 3-deoxy-manno-octulosonate cytidylyltransferase (EC 2.7.7.38). Genes: kdsB (CYR34_02400, A0A2N5ETM6)
  3-deoxy-alpha-D-manno-oct-2-ulosonate + CTP = CMP-3-deoxy-beta-D-manno-octulosonate + diphosphate [RHEA:23448]

Pathway: CMP-3-deoxy-D-manno-octulosonate biosynthesis (nucleotide-sugar biosynthesis) in Chimaeribacter arupi.
